Plant polysaccharide degradation in Klebsiella pneumoniae ERR2221372
Subsystem of AGORA2 Klebsiella pneumoniae ERR2221372, a genome-scale metabolic model of Klebsiella pneumoniae ERR2221372, version 2.01. It holds 6 reactions and 2 genes.
Reactions are grouped by the subsystem they have in other AGORA2 strains.

1. a-galactosidase (stachyose), EC 3.2.1.22
   H2O + Stachyose <-> D-Galactose + Raffinose  (cytoplasm)
   Genes: ERR2221372.contigs.RAST.CDS.2065 or ERR2221372.contigs.RAST.CDS.335
   MetaNetX MNXR35877

2. Raffinose galactohydrolase, EC 3.2.1.22
   H2O + Raffinose -> D-Galactose + Sucrose  (cytoplasm)
   Genes: ERR2221372.contigs.RAST.CDS.335 or ERR2221372.contigs.RAST.CDS.2065
   MetaNetX MNXR32322

3. sucrose hydrolyzing enzyme, EC 3.2.1.26
   H2O + Sucrose -> D-Fructose + D-glucose  (cytoplasm)
   MetaNetX MNXR93687

4. raffinose hydrolyzing enzyme, EC 3.2.1.26
   H2O + Raffinose -> D-Fructose + Melibiose  (cytoplasm)
   MetaNetX MNXR84097

5. a-galactosidase (melibiose), EC 3.2.1.22
   H2O + Melibiose -> D-Galactose + D-glucose  (cytoplasm)
   Genes: ERR2221372.contigs.RAST.CDS.2065 or ERR2221372.contigs.RAST.CDS.335
   MetaNetX MNXR93706

6. Xylotetraose degradation
   4 H2O + Xylooligosaccharide, xylotetraose -> 4 aldehydo-D-xylose  (cytoplasm)